A KEGG organism pathway
Organism: Undibacterium sp. KW1 (Prokaryotes > Bacteria > Betaproteobacteria > Undibacterium)
Projected from a reference pathway through KEGG orthologs, so not all of it need apply to this organism.
Only part of this genome's gene assignments is listed here.

Reaction sequence 1
Step 1: 3-Phospho-D-glycerate => 3-Phosphonooxypyruvate. 3-Phospho-D-glycerate + NAD+ <=> 3-Phosphonooxypyruvate + NADH + H+ (R01513, EC 1.1.1.95). Catalysed by D-3-phosphoglycerate dehydrogenase / 2-oxoglutarate reductase: UNDKW_5607.
Step 2: 3-Phosphonooxypyruvate => O-Phospho-L-serine. O-Phospho-L-serine + 2-Oxoglutarate <=> 3-Phosphonooxypyruvate + L-Glutamate (R04173, EC 2.6.1.52). Catalysed by phosphoserine aminotransferase: serC (UNDKW_3503).
Step 3: O-Phospho-L-serine => L-Serine. O-Phospho-L-serine + H2O <=> L-Serine + Orthophosphate (R00582, EC 3.1.3.3). Catalysed by phosphoserine phosphatase: UNDKW_2437.

Reaction sequence 2 (genes listed for only part of it)
Step 1: Glycine => L-Serine. 5,10-Methylenetetrahydrofolate + Glycine + H2O <=> Tetrahydrofolate + L-Serine (R00945, EC 2.1.2.1). Catalysed by glycine hydroxymethyltransferase: glyA1 (UNDKW_1392).
Step 2: L-Serine => Hydroxypyruvate. Reaction R00588.
Step 3: Hydroxypyruvate => D-Glycerate. D-Glycerate + NAD+ <=> Hydroxypyruvate + NADH + H+ (R01388, EC 1.1.1.29). Catalysed by glycerate dehydrogenase: UNDKW_4136.
Step 4: D-Glycerate => 2-Phospho-D-glycerate. D-Glycerate + ATP <=> 2-Phospho-D-glycerate + ADP (R08572, EC 2.7.1.165). Catalysed by glycerate 2-kinase: UNDKW_5678.
Step 5: 2-Phospho-D-glycerate <=> Phosphoenolpyruvate. 2-Phospho-D-glycerate <=> Phosphoenolpyruvate + H2O (R00658, EC 4.2.1.11). Catalysed by enolase 1/2/3: eno (UNDKW_2153).
Step 6: Phosphoenolpyruvate => Oxaloacetate. Orthophosphate + Oxaloacetate <=> H2O + Phosphoenolpyruvate + CO2 (R00345, EC 4.1.1.31). Catalysed by phosphoenolpyruvate carboxylase: ppc (UNDKW_3237).
Step 7: Oxaloacetate => (S)-Malate. (S)-Malate + NAD+ <=> Oxaloacetate + NADH + H+ (R00342, EC 1.1.1.37). Catalysed by malate dehydrogenase: mdH (UNDKW_2728).
Step 8: (S)-Malate => L-Malyl-CoA. Reaction R01256.
Step 9: L-Malyl-CoA => Glyoxylate. Reaction R00473.
Step 10: Glyoxylate => Glycine. Reaction R00588.

Reaction sequence 3 (genes listed for only part of it)
Step 1: Formaldehyde => Glycerone. Reaction R01440.
Step 2: Glycerone => Glycerone phosphate. Reaction R01011.
Step 3: Glycerone phosphate <=> D-Fructose 1,6-bisphosphate. D-Fructose 1,6-bisphosphate <=> Glycerone phosphate + D-Glyceraldehyde 3-phosphate (R01068, EC 4.1.2.13). Catalysed by fructose-bisphosphate aldolase, class II: cbbA (UNDKW_3795).
Step 4: D-Fructose 1,6-bisphosphate => D-Fructose 6-phosphate. D-Fructose 1,6-bisphosphate + H2O <=> D-Fructose 6-phosphate + Orthophosphate (R00762, EC 3.1.3.11). Catalysed by fructose-1,6-bisphosphatase I: fbp (UNDKW_3250).

Further reactions
Acetate <=> Acetyl phosphate. ATP + Acetate <=> ADP + Acetyl phosphate (R00315, EC 2.7.2.1). Catalysed by acetate kinase: ackA (UNDKW_3267).
Acetyl phosphate <=> Acetyl-CoA. Acetyl-CoA + Orthophosphate <=> CoA + Acetyl phosphate (R00230, EC 2.3.1.8). Catalysed by phosphate acetyltransferase: UNDKW_3268.
Acetate <=> Acetyl-CoA. ATP + Acetate + CoA <=> AMP + Diphosphate + Acetyl-CoA (R00235, EC 6.2.1.1). Catalysed by acetyl-CoA synthetase: acsA (UNDKW_2357), UNDKW_2807.
(2R)-3-Sulfolactate => 3-Sulfopyruvate. (2R)-3-Sulfolactate + NAD+ <=> 3-Sulfopyruvate + NADH + H+ (R07136, EC 1.1.1.37). Catalysed by malate dehydrogenase: mdH.
D-Fructose 6-phosphate => D-Fructose 1,6-bisphosphate. ATP + D-Fructose 6-phosphate <=> ADP + D-Fructose 1,6-bisphosphate (R00756, EC 2.7.1.11). Catalysed by ATP-dependent phosphofructokinase / diphosphate-dependent phosphofructokinase: UNDKW_0387.
L-Serine => 5,10-Methylenetetrahydromethanopterin. L-Serine + 5,6,7,8-Tetrahydromethanopterin <=> 5,10-Methylenetetrahydromethanopterin + Glycine + H2O (R09099, EC 2.1.2.1). Catalysed by glycine hydroxymethyltransferase: glyA1.
2-Phospho-D-glycerate <=> 3-Phospho-D-glycerate (R01518, EC 5.4.2.11). Catalysed by 2,3-bisphosphoglycerate-dependent phosphoglycerate mutase: gpmA (UNDKW_5217); 2,3-bisphosphoglycerate-dependent phosphoglycerate mutase: UNDKW_4772.
Formate => CO2. Formate + NAD+ <=> H+ + CO2 + NADH (R00519, EC 1.17.1.9). Catalysed by formate dehydrogenase major subunit: fdsA (UNDKW_3689); formate dehydrogenase iron-sulfur subunit: nuoF (UNDKW_3687).
Pyruvate => Phosphoenolpyruvate. ATP + Pyruvate + H2O <=> AMP + Phosphoenolpyruvate + Orthophosphate (R00199, EC 2.7.9.2). Catalysed by pyruvate, water dikinase: ppsA (UNDKW_2470).
S-(Hydroxymethyl)glutathione => S-Formylglutathione. S-(Hydroxymethyl)glutathione + NAD+ <=> S-Formylglutathione + NADH + H+ (R06983, EC 1.1.1.284). Catalysed by S-(hydroxymethyl)glutathione dehydrogenase / alcohol dehydrogenase: adhI (UNDKW_0380).
S-Formylglutathione => Formate. S-Formylglutathione + H2O <=> Formate + Glutathione (R00527, EC 3.1.2.12). Catalysed by S-formylglutathione hydrolase: fghA (UNDKW_0379).

This pathway is Methane metabolism - Undibacterium sp. KW1.
KEGG pathway und00680
Class: Metabolism > Energy metabolism

Modules complete in this genome
Serine biosynthesis, glycerate-3P => serine (M00020)
